A KEGG organism pathway
Organism: Promethearchaeum syntrophicum (Prokaryotes > Archaea > Promethearchaeota > Promethearchaeum)
Projected from a reference pathway through KEGG orthologs, so not all of it need apply to this organism.

## Reaction sequence 1 (genes listed for only part of it)
Step 1: D-Ribulose 5-phosphate + Formaldehyde <=> D-arabino-Hex-3-ulose 6-phosphate (R05338, EC 4.1.2.43). Catalysed by bifunctional enzyme Fae/Hps: faeB-hpsB (DSAG12_03237).
Step 2: D-arabino-Hex-3-ulose 6-phosphate <=> D-Fructose 6-phosphate. Reaction R05339. No gene is listed for this step.
Step 3: D-Fructose 6-phosphate => D-Fructose 1,6-bisphosphate. ATP + D-Fructose 6-phosphate <=> ADP + D-Fructose 1,6-bisphosphate (R00756, EC 2.7.1.11). Catalysed by ATP-dependent phosphofructokinase / diphosphate-dependent phosphofructokinase: DSAG12_00460.
Step 4: D-Fructose 1,6-bisphosphate <=> D-Glyceraldehyde 3-phosphate. D-Fructose 1,6-bisphosphate <=> Glycerone phosphate + D-Glyceraldehyde 3-phosphate (R01068, EC 4.1.2.13). Catalysed by fructose-bisphosphate aldolase, class II: DSAG12_02942.

## Further reactions
D-Ribulose 5-phosphate <=> D-Xylulose 5-phosphate (R01529, EC 5.1.3.1). Catalysed by ribulose-phosphate 3-epimerase: rpe (DSAG12_01822).
D-Ribulose 5-phosphate <=> D-Ribose 5-phosphate. D-Ribose 5-phosphate <=> D-Ribulose 5-phosphate (R01056, EC 5.3.1.6). Catalysed by ribose 5-phosphate isomerase A: rpiA (DSAG12_01314).
D-Fructose 6-phosphate <=> alpha-D-Glucose 6-phosphate. alpha-D-Glucose 6-phosphate <=> D-Fructose 6-phosphate (R13199, EC 5.3.1.9). Catalysed by glucose-6-phosphate isomerase: pgi (DSAG12_03753).
alpha-D-Glucose 6-phosphate <=> beta-D-Glucose 6-phosphate (R02739, EC 5.3.1.9). Catalysed by glucose-6-phosphate isomerase: pgi.
2-Dehydro-3-deoxy-6-phospho-D-gluconate <=> D-Glyceraldehyde 3-phosphate + Pyruvate (R05605, EC 4.1.2.14). Catalysed by 2-dehydro-3-deoxyphosphogluconate aldolase / (4S)-4-hydroxy-2-oxoglutarate aldolase: DSAG12_03327.
D-Ribose 5-phosphate <=> 5-Phospho-alpha-D-ribose 1-diphosphate. ATP + D-Ribose 5-phosphate <=> AMP + 5-Phospho-alpha-D-ribose 1-diphosphate (R01049, EC 2.7.6.1). Catalysed by ribose-phosphate pyrophosphokinase: prs (DSAG12_01816).
D-Glyceraldehyde => D-Glycerate. D-Glyceraldehyde + H2O + Oxidized ferredoxin <=> D-Glycerate + H+ + Reduced ferredoxin (R08571, EC 1.2.7.5). Catalysed by aldehyde:ferredoxin oxidoreductase: aor_5 (DSAG12_02476), aor_6 (DSAG12_02501), aor_7 (DSAG12_02802), aor_1 (DSAG12_00337), aor_2 (DSAG12_00442), aor_3 (DSAG12_01414), aor_4 (DSAG12_02354).
2-Dehydro-3-deoxy-D-gluconate => 2-Dehydro-3-deoxy-6-phospho-D-gluconate. ATP + 2-Dehydro-3-deoxy-D-gluconate <=> ADP + 2-Dehydro-3-deoxy-6-phospho-D-gluconate (R01541, EC 2.7.1.45). Catalysed by 2-dehydro-3-deoxygluconokinase: kdgK (DSAG12_03328).
D-Fructose 6-phosphate <=> D-Fructose 1,6-bisphosphate. Diphosphate + D-Fructose 6-phosphate <=> Orthophosphate + D-Fructose 1,6-bisphosphate (R00764, EC 2.7.1.90). Catalysed by ATP-dependent phosphofructokinase / diphosphate-dependent phosphofructokinase: DSAG12_00460.
alpha-D-Glucose 6-phosphate <=> beta-D-Fructose 6-phosphate (R02740, EC 5.3.1.9). Catalysed by glucose-6-phosphate isomerase: pgi.
D-Ribose <=> D-Ribose 5-phosphate. ATP + D-Ribose <=> ADP + D-Ribose 5-phosphate (R01051, EC 2.7.1.15). Catalysed by ribokinase: DSAG12_00659.
alpha-D-Ribose 1-phosphate <=> D-Ribose 5-phosphate (R01057, EC 5.4.2.2). Catalysed by phosphomannomutase / phosphoglucomutase: glmM_2 (DSAG12_02300).
Deoxyribose <=> 2-Deoxy-D-ribose 5-phosphate. 2-Deoxy-D-ribose 5-phosphate + ADP <=> Deoxyribose + ATP (R02750, EC 2.7.1.15). Catalysed by ribokinase: DSAG12_00659.
D-Ribose 1,5-bisphosphate => 5-Phospho-alpha-D-ribose 1-diphosphate. D-Ribose 1,5-bisphosphate + ATP <=> 5-Phospho-alpha-D-ribose 1-diphosphate + ADP (R06836, EC 2.7.4.23). Catalysed by ribose 1,5-bisphosphokinase: DSAG12_03513.
D-Ribose 1,5-bisphosphate <=> D-Ribulose 1,5-bisphosphate (R10555, EC 5.3.1.29). Catalysed by ribose 1,5-bisphosphate isomerase: DSAG12_01252.

Name of this pathway: Pentose phosphate pathway - Promethearchaeum syntrophicum
KEGG pathway psyt00030
Class: Metabolism > Carbohydrate metabolism

The pentose phosphate pathway is a process of glucose turnover that produces NADPH as reducing equivalents and pentoses as essential parts of nucleotides. There are two different phases in the pathway. One is irreversible oxidative phase in which glucose-6P is converted to ribulose-5P by oxidative decarboxylation, and NADPH is generated. The other is reversible non-oxidative phase in which phosphorylated sugars are interconverted to generate xylulose-5P, ribulose-5P, and ribose-5P. Phosphoribosyl pyrophosphate (PRPP) formed from ribose-5P is an activated compound used in the biosynthesis of histidine and purine/pyrimidine nucleotides. This pathway map also shows the Entner-Doudoroff pathway where 6-P-gluconate is dehydrated and then cleaved into pyruvate and glyceraldehyde-3P.

## Modules complete in this genome
PRPP biosynthesis, ribose-5P => PRPP (M00005)
Pentose bisphosphate pathway (nucleoside degradation), archaea, nucleoside/NMP => 3-PGA/glycerone phosphate (M00968)
